Ribosome biogenesis in eukaryotes - Dietzia psychralcaliphila
KEGG pathway dpc03008
Organism: Dietzia psychralcaliphila (Prokaryotes > Bacteria > Actinomycetota > Dietzia)
Projected from a reference pathway through KEGG orthologs, so not all of it need apply to this organism.
Class: Genetic Information Processing > Translation

Ribosomes are the cellular factories responsible for making proteins. In eukaryotes, ribosome biogenesis involves the production and correct assembly of four rRNAs and about 80 ribosomal proteins. It requires hundreds of factors not present in the mature particle. In the absence of these proteins, ribosome biogenesis is stalled and cell growth is terminated even under optimal growth conditions. The primary pre-rRNA transcript is assembled into the 90S pre-ribosome, which contains both 40S and 60S assembly factors. Within this complex, the pre-rRNA is cleaved. pre-60S ribosomes are subjected to several sequential processing steps in the nucleoplasm involving numerous assembly intermediates before it is exported to the cytoplasm and matured into the 60S ribosomal subunit. The pre-40S ribosome is matured to the small ribosomal subunit in the cytoplasm by cleavage.

Genes
- A6048_09460: ribonuclease III [K03685; EC 3.1.26.3]
- A6048_05260: oligoribonuclease [K13288; EC 3.1.-.-]
